L-methionine biosynthesis via de novo pathway in Pseudobacteriovorax antillogorgiicola

Class: Amino-acid biosynthesis. Proteins placed by automatic annotation (unreviewed entries).

Sub-pathway: L-homoserine from L-aspartate
Step 1 of 3: aspartate kinase (EC 2.7.2.4). Genes: SAMN06296036_101104 (A0A1Y6B2F7), SAMN06296036_12065 (A0A1Y6CED5), SAMN06296036_12344 (A0A1Y6CJK9)
  L-aspartate + ATP = 4-phospho-L-aspartate + ADP [RHEA:23776]
Step 1 of 3: aspartate kinase (EC 2.7.2.4); homoserine dehydrogenase (EC 1.1.1.3). Genes: SAMN06296036_12553 (A0A1Y6CR78)
  L-aspartate + ATP = 4-phospho-L-aspartate + ADP [RHEA:23776]
  L-homoserine + NAD(+) = L-aspartate 4-semialdehyde + NADH + H(+) [RHEA:15757]
  L-homoserine + NADP(+) = L-aspartate 4-semialdehyde + NADPH + H(+) [RHEA:15761]

Sub-pathway: L-methionine from L-homocysteine (MetE route)
Step 1 of 1: 5-methyltetrahydropteroyltriglutamate--homocysteine S-methyltransferase (EC 2.1.1.14). Genes: metE (SAMN06296036_10650, A0A1Y6BR41)
  5-methyltetrahydropteroyltri-L-glutamate + L-homocysteine = tetrahydropteroyltri-L-glutamate + L-methionine [RHEA:21196]

Sub-pathway: L-methionine from L-homocysteine (MetH route)
Step 1 of 1: methionine synthase (EC 2.1.1.13). Genes: SAMN06296036_1076 (A0A1Y6BN18)
  (6S)-5-methyl-5,6,7,8-tetrahydrofolate + L-homocysteine = (6S)-5,6,7,8-tetrahydrofolate + L-methionine [RHEA:11172]

Not placed at a step:
Other members. Genes: SAMN06296036_117158 (A0A1Y6CBQ3)
